Glycosylphosphatidylinositol-anchor biosynthesis in Phytophthora aleatoria

Class: Glycolipid biosynthesis. Proteins placed by automatic annotation (unreviewed entries).

Other members. Genes: JG688_00015654 (A0A8J5I573), JG688_00011740 (A0A8J5IC40), JG688_00003405 (A0A8J5ITG9), JG688_00006262 (A0A8J5ITY2), JG688_00001925 (A0A8J5IWK8), JG688_00007421 (A0A8J5IZQ9)
